MapMan bin: Cellular respiration > glycolysis > cytosolic glycolysis > phosphofructokinase activities
Species: Triticum turgidum
Database: MapMan bin assignment (PLAZA 5.0)
Identifier: 2.1.1.1
Parent bin: Cellular respiration > glycolysis > cytosolic glycolysis
Child terms with annotated genes: Cellular respiration > glycolysis > cytosolic glycolysis > phosphofructokinase activities > ATP-dependent phosphofructokinase (2); Cellular respiration > glycolysis > cytosolic glycolysis > phosphofructokinase activities > pyrophosphate-dependent phosphofructokinase (2)

Cellular respiration > glycolysis > cytosolic glycolysis > phosphofructokinase activities > ATP-dependent phosphofructokinase (2):
PFK TRITD7Bv1G001670

Cellular respiration > glycolysis > cytosolic glycolysis > phosphofructokinase activities > pyrophosphate-dependent phosphofructokinase (2):
PFP-ALPHA, PFP-BETA
